CTP biosynthesis via de novo pathway in Sugiyamaella lignohabitans

Class: Pyrimidine metabolism. Proteins placed by automatic annotation (unreviewed entries).

Sub-pathway: CTP from UDP
Step 2 of 2: CTP synthase (glutamine hydrolyzing) (EC 6.3.4.2). Genes: URA7 (AWJ20_3840, A0A167C034)
  UTP + L-glutamine + ATP + H2O = CTP + L-glutamate + ADP + phosphate + 2 H(+) [RHEA:26426]
